Pyridoxal 5'-phosphate salvage in Aeromonas dhakensis

Class: Cofactor metabolism. Proteins placed by automatic annotation (unreviewed entries).

Sub-pathway: pyridoxal 5'-phosphate from pyridoxal
Step 1 of 1: pyridoxal kinase (EC 2.7.1.35). Genes: pdxY (HMPREF1171_02325, K1K8N4), pdxY (HMPREF1171_01125, K1KB43)
  pyridoxal + ATP = pyridoxal 5'-phosphate + ADP + H(+) [RHEA:10224]

Sub-pathway: pyridoxal 5'-phosphate from pyridoxine 5'-phosphate
Step 1 of 1: pyridoxal 5'-phosphate synthase (EC 1.4.3.5). Genes: pdxH (HMPREF1171_00501, K1KC88)
  pyridoxine 5'-phosphate + O2 = pyridoxal 5'-phosphate + H2O2 [RHEA:15149]
  pyridoxamine 5'-phosphate + O2 + H2O = pyridoxal 5'-phosphate + H2O2 + NH4(+) [RHEA:15817]
